Pathway: Glycolysis / Gluconeogenesis - Plutella xylostella (diamondback moth)
KEGG pathway pxy00010
Organism: Plutella xylostella (diamondback moth) (Eukaryotes > Animals > Insects > Lepidoptera)
Derived from the reference map by orthology, which does not show that the pathway is active here.
Class: Metabolism > Carbohydrate metabolism

[Glycolysis (Embden-Meyerhof pathway), glucose => pyruvate (module M00001, complete in this genome)]
Step 1: alpha-D-Glucose => alpha-D-Glucose 6-phosphate. ATP + alpha-D-Glucose <=> ADP + alpha-D-Glucose 6-phosphate (R01786, EC 2.7.1.1). Catalysed by hexokinase: Hex-A (105387144), LOC105397357 (105397357). Alternatively: alpha-D-Glucose + ADP <=> alpha-D-Glucose 6-phosphate + AMP (R09085, EC 2.7.1.147). Catalysed by ADP-dependent glucokinase: 105386847.
Step 2: alpha-D-Glucose 6-phosphate <=> D-Fructose 6-phosphate (R13199, EC 5.3.1.9). Catalysed by glucose-6-phosphate isomerase: Pgi (105391140).
Step 3: D-Fructose 6-phosphate => D-Fructose 1,6-bisphosphate. ATP + D-Fructose 6-phosphate <=> ADP + D-Fructose 1,6-bisphosphate (R00756, EC 2.7.1.11). Catalysed by 6-phosphofructokinase 1: Pfk (105389154).
Step 4: D-Fructose 1,6-bisphosphate <=> Glycerone phosphate + D-Glyceraldehyde 3-phosphate (R01068, EC 4.1.2.13). Catalysed by fructose-bisphosphate aldolase, class I: Ald1 (105389926).
Step 5: Glycerone phosphate <=> D-Glyceraldehyde 3-phosphate. D-Glyceraldehyde 3-phosphate <=> Glycerone phosphate (R01015, EC 5.3.1.1). Catalysed by triosephosphate isomerase (TIM): Tpi (105380501).
Step 6: D-Glyceraldehyde 3-phosphate <=> 3-Phospho-D-glyceroyl phosphate. D-Glyceraldehyde 3-phosphate + Orthophosphate + NAD+ <=> 3-Phospho-D-glyceroyl phosphate + NADH + H+ (R01061, EC 1.2.1.12). Catalysed by glyceraldehyde 3-phosphate dehydrogenase (phosphorylating): Gapdh (105388172).
Step 7: 3-Phospho-D-glyceroyl phosphate <=> 3-Phospho-D-glycerate. ATP + 3-Phospho-D-glycerate <=> ADP + 3-Phospho-D-glyceroyl phosphate (R01512, EC 2.7.2.3). Catalysed by phosphoglycerate kinase: Pgk (105398548).
Step 8: 3-Phospho-D-glycerate <=> 2-Phospho-D-glycerate. 2-Phospho-D-glycerate <=> 3-Phospho-D-glycerate (R01518, EC 5.4.2.11). Catalysed by 2,3-bisphosphoglycerate-dependent phosphoglycerate mutase: Pglym (105386397).
Step 9: 2-Phospho-D-glycerate <=> Phosphoenolpyruvate. 2-Phospho-D-glycerate <=> Phosphoenolpyruvate + H2O (R00658, EC 4.2.1.11). Catalysed by enolase 1/2/3: Eno (105387497).
Step 10: Phosphoenolpyruvate => Pyruvate. ATP + Pyruvate <=> ADP + Phosphoenolpyruvate (R00200, EC 2.7.1.40). Catalysed by pyruvate kinase: LOC105395671 (105395671), LOC105385900 (105385900).

[Gluconeogenesis, oxaloacetate => fructose-6P (module M00003, complete in this genome)]
Step 1: Oxaloacetate => Phosphoenolpyruvate. GTP + Oxaloacetate <=> GDP + Phosphoenolpyruvate + CO2 (R00431, EC 4.1.1.32). Catalysed by phosphoenolpyruvate carboxykinase (GTP): 105395850. Alternatively: ITP + Oxaloacetate <=> IDP + Phosphoenolpyruvate + CO2 (R00726, EC 4.1.1.32). Catalysed by phosphoenolpyruvate carboxykinase (GTP): 105395850.
Step 2: Phosphoenolpyruvate <=> 2-Phospho-D-glycerate. Reaction R00658 (Eno), as in step 9 of module M00001.
Step 3: 2-Phospho-D-glycerate <=> 3-Phospho-D-glycerate. Reaction R01518 (Pglym), as in step 8 of module M00001.
Step 4: 3-Phospho-D-glycerate <=> 3-Phospho-D-glyceroyl phosphate. Reaction R01512 (Pgk), as in step 7 of module M00001.
Step 5: 3-Phospho-D-glyceroyl phosphate <=> D-Glyceraldehyde 3-phosphate. Reaction R01061 (Gapdh), as in step 6 of module M00001.
Step 6: D-Glyceraldehyde 3-phosphate <=> Glycerone phosphate. Reaction R01015 (Tpi), as in step 5 of module M00001.
Step 7: Glycerone phosphate + D-Glyceraldehyde 3-phosphate <=> D-Fructose 1,6-bisphosphate. Reaction R01068 (Ald1), as in step 4 of module M00001.
Step 8: D-Fructose 1,6-bisphosphate => D-Fructose 6-phosphate. D-Fructose 1,6-bisphosphate + H2O <=> D-Fructose 6-phosphate + Orthophosphate (R00762, EC 3.1.3.11). Catalysed by fructose-1,6-bisphosphatase I: fbp (105382796).

[Further reactions]
- Pyruvate + Thiamin diphosphate => 2-(alpha-Hydroxyethyl)thiamine diphosphate. Pyruvate + Thiamin diphosphate <=> 2-(alpha-Hydroxyethyl)thiamine diphosphate + CO2 (R00014, EC 1.2.4.1). Catalysed by pyruvate dehydrogenase E1 component subunit beta: Pdhb (105389979).
- 2-(alpha-Hydroxyethyl)thiamine diphosphate + Enzyme N6-(lipoyl)lysine <=> [Dihydrolipoyllysine-residue acetyltransferase] S-acetyldihydrolipoyllysine + Thiamin diphosphate (R03270, EC 1.2.4.1). Catalysed by pyruvate dehydrogenase E1 component subunit beta: Pdhb.
- alpha-D-Glucose <=> beta-D-Glucose (R01602, EC 5.1.3.3). Catalysed by aldose 1-epimerase: LOC105380940 (105380940), LOC105384123 (105384123).
- beta-D-Glucose => beta-D-Glucose 6-phosphate. ATP + beta-D-Glucose <=> ADP + beta-D-Glucose 6-phosphate (R01600, EC 2.7.1.1). Catalysed by hexokinase: Hex-A, LOC105397357.
- beta-D-Glucose <=> beta-D-Glucose 6-phosphate. beta-D-Glucose + ADP <=> beta-D-Glucose 6-phosphate + AMP (R09086, EC 2.7.1.147). Catalysed by ADP-dependent glucokinase: 105386847.
- alpha-D-Glucose 6-phosphate => alpha-D-Glucose. alpha-D-Glucose 6-phosphate + H2O <=> alpha-D-Glucose + Orthophosphate (R01788, EC 3.1.3.9). Catalysed by glucose-6-phosphatase: G6P (105393570).
- alpha-D-Glucose 6-phosphate <=> beta-D-Glucose 6-phosphate (R02739, EC 5.1.3.15, 5.3.1.9). Catalysed by glucose-6-phosphate 1-epimerase: 105391405; glucose-6-phosphate isomerase: Pgi.
- alpha-D-Glucose 6-phosphate <=> beta-D-Fructose 6-phosphate (R02740, EC 5.3.1.9). Catalysed by glucose-6-phosphate isomerase: Pgi.
- 2,3-Bisphospho-D-glycerate => 2-Phospho-D-glycerate. 2,3-Bisphospho-D-glycerate + H2O <=> 2-Phospho-D-glycerate + Orthophosphate (R09532, EC 3.1.3.80). Catalysed by multiple inositol-polyphosphate phosphatase / 2,3-bisphosphoglycerate 3-phosphatase: LOC105388970 (105388970), LOC105388809 (105388809), LOC119693619 (119693619), LOC125490310 (125490310), LOC125490319 (125490319).
- Acetate => Acetyl-CoA. ATP + Acetate + CoA <=> AMP + Diphosphate + Acetyl-CoA (R00235, EC 6.2.1.1). Catalysed by acetyl-CoA synthetase: AcCoAS (105398062).
- Acetaldehyde <=> Acetate. Acetaldehyde + NAD+ + H2O <=> Acetate + NADH + H+ (R00710, EC 1.2.1.3). Catalysed by aldehyde dehydrogenase (NAD+): 105382838, Aldh (105390940); aldehyde dehydrogenase family 7 member A1: Aldh7A1 (105385639).
- (S)-Lactate <=> Pyruvate. (S)-Lactate + NAD+ <=> Pyruvate + NADH + H+ (R00703, EC 1.1.1.27). Catalysed by L-lactate dehydrogenase: Ldh (105389670).
- Ethanol <=> Acetaldehyde. Ethanol + NADP+ <=> Acetaldehyde + NADPH + H+ (R00746, EC 1.1.1.2). Catalysed by alcohol dehydrogenase (NADP+): LOC105398444 (105398444).
- Ethanol <=> Acetaldehyde. Ethanol + NAD+ <=> Acetaldehyde + NADH + H+ (R00754, EC 1.1.1.1). Catalysed by S-(hydroxymethyl)glutathione dehydrogenase / alcohol dehydrogenase: Fdh (105397287).
- D-Glucose 1-phosphate <=> alpha-D-Glucose 6-phosphate (R00959, EC 5.4.2.2). Catalysed by phosphoglucomutase: Pgm1 (105381138); phosphoglucomutase / phosphopentomutase: Pgm2a (105390077).

[Modules complete in this genome]
- Glycolysis, core module involving three-carbon compounds (M00002)
- Gluconeogenesis, oxaloacetate => fructose-6P (M00003)
- Glycolysis (Embden-Meyerhof pathway), glucose => pyruvate (M00001)
